L-glutamate biosynthesis via GLT pathway in Gymnopilus dilepis

Class: Amino-acid biosynthesis. Proteins placed by automatic annotation (unreviewed entries).

Sub-pathway: L-glutamate from 2-oxoglutarate and L-glutamine (NAD(+) route)
Step 1 of 1: glutamate synthase (NADH) (EC 1.4.1.14). Genes: CVT26_014364 (A0A409Y837)
  2 L-glutamate + NAD(+) = L-glutamine + 2-oxoglutarate + NADH + H(+) [RHEA:13753]
